Gut microbiome atlas model msp_1828: Folate biosynthesis
Organism: unclassified Prevotellaceae (metagenomic species pangenome msp_1828)
14 reactions.
The model file names no subsystems; reactions are grouped by the subsystem or pathway that their identifiers have in BiGG, VMH, KEGG or MetaCyc, so a group may be only a fragment of its pathway.

1. GTP 7,8-8,9-dihydrolase (rxn00302), EC 3.5.4.16
   H2O + GTP → Formamidopyrimidine nucleoside triphosphate  (cytosol)

2. Formamidopyrimidine nucleoside triphosphate 7,8-8,9-dihydrolase (rxn03419), EC 3.5.4.16
   H2O + Formamidopyrimidine nucleoside triphosphate ⇌ Formate + H+ + 2,5-Diaminopyrimidine nucleoside triphosphate  (cytosol)

3. GTP 7,8-8,9-dihydrolase (rxn03421), EC 3.5.4.16, 6.-.-.-
   2,5-Diaminopyrimidine nucleoside triphosphate ⇌ 2,5-Diamino-6-(5'-triphosphoryl-3',4'-trihydroxy-2'-oxopentyl)- amino-4-oxopyrimidine  (cytosol)

4. 2-Amino-4-hydroxy-6-(erythro-1,2,3-trihydroxypropyl) (rxn03174), EC 3.5.4.16
   2,5-Diamino-6-(5'-triphosphoryl-3',4'-trihydroxy-2'-oxopentyl)- amino-4-oxopyrimidine → H2O + 7,8-Dihydroneopterin 3'-triphosphate  (cytosol)

5. 2-Amino-4-hydroxy-6-(erythro-1,2,3-trihydroxypropyl) (rxn02986), EC 4.2.3.12
   7,8-Dihydroneopterin 3'-triphosphate ⇌ H+ + Triphosphate + 6-Pyruvoyltetrahydropterin  (cytosol)

6. 2-Amino-4-hydroxy-6-(erythro-1,2,3-trihydroxypropyl) (rxn03167), EC 3.1.3.1
   3 H2O + 7,8-Dihydroneopterin 3'-triphosphate → 3 Phosphate + 3 H+ + Dihydroneopterin  (cytosol)

7. 2-Amino-4-hydroxy-6-(D-erythro-1,2,3-trihydroxypropyl)-7,8- (rxn02504), EC 4.1.2.25
   Dihydroneopterin ⇌ Glycolaldehyde + 6-hydroxymethyl dihydropterin  (cytosol)

8. 2-Amino-4-hydroxy-6-hydroxymethyl-7,8-dihydropteridine:4- (rxn02200), EC 2.5.1.15
   ABEE + 6-hydroxymethyl dihydropterin → H2O + Dihydropteroate  (cytosol)

9. 7,8-dihydropteroate:L-glutamate ligase (ADP-forming) (rxn01603), EC 6.3.2.12, 6.3.2.17
   ATP + L-Glutamate + Dihydropteroate → ADP + Phosphate + H+ + Dihydrofolate  (cytosol)

10. ATP:2-amino-4-hydroxy-6-hydroxymethyl-7,8-dihydropteridine (rxn02503), EC 2.7.6.3
   ATP + 6-hydroxymethyl dihydropterin → AMP + 2-Amino-4-hydroxy-6-hydroxymethyl-7-8-dihydropteridinediphosphate  (cytosol)

11. 2-Amino-4-hydroxy-6-hydroxymethyl-7,8-dihydropteridine- (rxn02201), EC 2.5.1.15
   ABEE + 2-Amino-4-hydroxy-6-hydroxymethyl-7-8-dihydropteridinediphosphate → PPi + Dihydropteroate  (cytosol)

12. Tetrahydrofolate:L-glutamate gamma-ligase (ADP-forming) (rxn00689), EC 6.3.2.17
   ATP + L-Glutamate + Tetrahydrofolate → ADP + Phosphate + H+ + THF-L-glutamate  (cytosol)

13. NADH:6,7-dihydropteridine oxidoreductase (rxn01313), EC 1.5.1.34
   NADH + H+ + Dihydrobiopterin → NAD + Tetrahydrobiopterin  (cytosol)

14. NADPH:6,7-dihydropteridine oxidoreductase (rxn01314), EC 1.5.1.34
   NADPH + H+ + Dihydrobiopterin → NADP + Tetrahydrobiopterin  (cytosol)